A6ID16
Organism: Rattus norvegicus (translated from human by orthology)
Evidence: text mining, prediction, high-throughput screens or automatic expansion of pathway diagrams; not curated as such by hand
Identifier: A6ID16

Text-mined or predicted regulation:
1. Tp53 (Cellular tumor antigen p53) regulates transcription of A6ID16 [PAZAR, DoRothEA confidence D; PMID 21394211]
2. Transcription factors without a cited paper, each regulates transcription of A6ID16: A0A8I5ZMQ8 [ARACNe-GTEx, PAZAR, DoRothEA confidence D]; E2f4, Fos, Gata2, Gata3, Hnf4a [PAZAR, DoRothEA confidence D]; Egr1 [ENCODE-proximal, PAZAR, DoRothEA confidence D]; Thap1 [ARACNe-GTEx, HOCOMOCO, ReMap, DoRothEA confidence B]; Zbtb7a [ENCODE-proximal]; Znf24 [ReMap, DoRothEA confidence D]